Pathway: alpha-Linolenic acid metabolism - Methylophaga nitratireducenticrescens
KEGG pathway mej00592
Organism: Methylophaga nitratireducenticrescens (Prokaryotes > Bacteria > other Gammaproteobacteria > Methylophaga)
Projected from a reference pathway through KEGG orthologs, so not all of it need apply to this organism.
Class: Metabolism > Lipid metabolism

## Reactions
  Phosphatidylcholine => (9Z,12Z,15Z)-Octadecatrienoic acid. Phosphatidylcholine + H2O <=> 1-Acyl-sn-glycero-3-phosphocholine + (9Z,12Z,15Z)-Octadecatrienoic acid (R07859, EC 3.1.1.4). Catalysed by phospholipase A1/A2: Q7A_509.
  Phosphatidylcholine => (9Z,12Z,15Z)-Octadecatrienoic acid. Phosphatidylcholine + H2O <=> 2-Acyl-sn-glycero-3-phosphocholine + (9Z,12Z,15Z)-Octadecatrienoic acid (R07860, EC 3.1.1.32). Catalysed by phospholipase A1/A2: Q7A_509.
